Transport, Outer Membrane Porin in Paeniglutamicibacter gangotriensis Lz1y
Subsystem of EMBL GEMs Paeniglutamicibacter gangotriensis Lz1y, a genome-scale metabolic model of Paeniglutamicibacter gangotriensis Lz1y. It holds 37 reactions and 1 gene.
The model file names no subsystems; reactions are grouped by the subsystem or pathway that their identifiers have in BiGG, VMH, KEGG or MetaCyc, so a group may be only a fragment of its pathway.

1. 3 hydroxyphenylacetic acid transport via diffusion extracellular to periplasm (3hoxpactex)
   3 Hydroxyphenylacetic acid [extracellular space] <=> 3 Hydroxyphenylacetic acid [periplasm]
   Genes: WP_007270688.1

2. Acetoacetate transport via diffusion (extracellular to periplasm) (ACACtex)
   Acetoacetate [extracellular space] <=> Acetoacetate [periplasm]

3. Adenine transport via diffusion (extracellular to periplasm) (ADEtex)
   Adenine [extracellular space] <=> Adenine [periplasm]

4. GlcNAc-anhMurNAc transport via diffusion (extracellular to periplasm) (ANHGMtex)
   N-Acetyl-D-glucosamine(anhydrous)N-Acetylmuramic acid [extracellular space] <=> N-Acetyl-D-glucosamine(anhydrous)N-Acetylmuramic acid [periplasm]

5. Arsenite transport via diffusion (extracellular to periplasm) (ASO3tex)
   Arsenite [extracellular space] <=> Arsenite [periplasm]

6. Cadmium (Cd+2) transport via diffusion (extracellular to periplasm) (CD2tex)
   Cadmium [extracellular space] <=> Cadmium [periplasm]

7. Choline transport via diffusion (extracellular to periplasm) (CHLtex)
   Choline [extracellular space] <=> Choline [periplasm]

8. L-carnitine transport via diffusion (extracellular to periplasm) (CRNtex)
   L-Carnitine [extracellular space] <=> L-Carnitine [periplasm]

9. D-Alanine transport via diffusion (extracellular to periplasm) (DALAtex)
   D-Alanine [extracellular space] <=> D-Alanine [periplasm]

10. D-arabinose transport via diffusion (extracellular to periplasm) (DARBtex)
   D Arabinose [extracellular space] <=> D Arabinose [periplasm]
   Genes: WP_007270688.1

11. Decanoate transport via diffusion (extracellular to periplasm) (DCAtex)
   Decanoate (n-C10:0) [extracellular space] <=> Decanoate (n-C10:0) [periplasm]

12. D-lactate transport via diffusion (extracellular to periplasm) (D_LACtex)
   D-Lactate [extracellular space] <=> D-Lactate [periplasm]

13. Fumarate transport via diffusion (extracellular to periplasm) (FUMtex)
   Fumarate [extracellular space] <=> Fumarate [periplasm]

14. Glucose transport via diffusion (extracellular to periplasm) (GLCtex)
   D-Glucose [extracellular space] <=> D-Glucose [periplasm]

15. Glycine betaine transport via diffusion (extracellular to periplasm) (GLYBtex)
   Glycine betaine [extracellular space] <=> Glycine betaine [periplasm]

16. H2O transport via diffusion (extracellular to periplasm) (H2Otex)
   H2O [extracellular space] <=> H2O [periplasm]
   Genes: none (spontaneous)

17. 3-hydroxycinnamic acid transport via diffusion (extracellular to periplasm) (HCINNMtex)
   3-hydroxycinnamic acid [extracellular space] <=> 3-hydroxycinnamic acid [periplasm]

18. Mercury (Hg+2) transport via diffusion (extracellular to periplasm) (HG2tex)
   Hg2+ [extracellular space] <=> Hg2+ [periplasm]

19. L-histidine transport via diffusion (extracellular to periplasm) (HIStex)
   L-Histidine [extracellular space] <=> L-Histidine [periplasm]

20. 3-(3-hydroxyphenyl)propionate transport via diffusion (extracellular to periplasm) (HPPPNtex)
   3-(3-hydroxy-phenyl)propionate [extracellular space] <=> 3-(3-hydroxy-phenyl)propionate [periplasm]

21. Citrate transport via diffusion extracellular to periplasm (ICITtex)
   Isocitrate [extracellular space] <=> Isocitrate [periplasm]

22. L-leucine transport via diffusion (extracellular to periplasm) (LEUtex)
   L-Leucine [extracellular space] <=> L-Leucine [periplasm]

23. L-lactate transport via diffusion (extracellular to periplasm) (L_LACtex)
   L-Lactate [extracellular space] <=> L-Lactate [periplasm]

24. Magnesium (Mg+2) transport via diffusion (extracellular to periplasm) (MG2tex)
   Magnesium [extracellular space] <=> Magnesium [periplasm]

25. Mannitol transport via diffusion (extracellular to periplasm) (MNLtex)
   D-Mannitol [extracellular space] <=> D-Mannitol [periplasm]

26. Methanesulfonate transport via diffusion (extracellular to periplasm) (MSO3tex)
   Methanesulfonate [extracellular space] <=> Methanesulfonate [periplasm]

27. Ammonia transport via diffusion (extracellular to periplasm) (NH4tex)
   Ammonium [extracellular space] <=> Ammonium [periplasm]
   Genes: none (spontaneous)

28. Nitrite transport via diffusion (extracellular to periplasm) (NO2tex)
   Nitrite [extracellular space] <=> Nitrite [periplasm]

29. Octanoate transport via diffusion (extracellular to periplasm) (OCTAtex)
   Octanoate (n-C8:0) [extracellular space] <=> Octanoate (n-C8:0) [periplasm]

30. Putrescine transport via diffusion (extracellular to periplasm) (PTRCtex)
   Putrescine [extracellular space] <=> Putrescine [periplasm]

31. Raffinose transport transport via diffusion extracellular to periplasm (RAFFtex)
   Raffinose [extracellular space] <=> Raffinose [periplasm]
   Genes: WP_007270688.1

32. Ribose transport via diffusion (extracellular to periplasm) (RIBtex)
   D-Ribose [extracellular space] <=> D-Ribose [periplasm]

33. Shikimate transport via diffusion (extracellular to periplasm) (SKMtex)
   Shikimate [extracellular space] <=> Shikimate [periplasm]

34. D-tartrate transport via diffusion (extracellular to periplasm) (TARTRDtex)
   D-tartrate [extracellular space] <=> D-tartrate [periplasm]

35. Taurine transport via diffusion (extracellular to periplasm) (TAURtex)
   Taurine [extracellular space] <=> Taurine [periplasm]

36. UMP transport via diffusion (extracellular to periplasm) (UMPtex)
   UMP [extracellular space] <=> UMP [periplasm]

37. Uracil transport via diffusion (extracellular to periplasm) (URAtex)
   Uracil [extracellular space] <=> Uracil [periplasm]